Organism: Chara braunii
Source: MapMan bin assignment (PLAZA 5.0)

Fatty acid biosynthesis (55):
CBR_g63073, CBR_g2795, CBR_g3078, CBR_g20994, CBR_g3023, CBR_g26519, CBR_g51109, CBR_g33, CBR_g39353, CBR_g19787, CBR_g38682, CBR_g88560, CBR_g48498, CBR_g17117, CBR_g107, CBR_g45312, CBR_g66816, CBR_g21136, CBR_g38623, CBR_g30342, CBR_g29425, CBR_g34906, CBR_g30012, CBR_g3757, CBR_g29478,
CBR_g46, CBR_g16808, CBR_g56619, CBR_g45314, CBR_g26011, CBR_g38044, CBR_g924, CBR_g32518, CBR_g22263, CBR_g19652, CBR_g33923, CBR_g49507, CBR_g3803, CBR_g6689, CBR_g21187, CBR_g38778, CBR_g40371, CBR_g2805, CBR_g52636, CBR_g3760, CBR_g3177, CBR_g50287, CBR_g2794, CBR_g38152, CBR_g41120,
CBR_g50847, CBR_g38625, CBR_g46700, CBR_g23473, CBR_g30523

Glycerolipid biosynthesis (50):
CBR_g24274, CBR_g4388, CBR_g4358, CBR_g51661, CBR_g21007, CBR_g51480, CBR_g54964, CBR_g41748, CBR_g19539, CBR_g29550, CBR_g16863, CBR_g36906, CBR_g9011, CBR_g41712, CBR_g19052, CBR_g18671, CBR_g4494, CBR_g20418, CBR_g40123, CBR_g28554, CBR_g16994, CBR_g22901, CBR_g28542, CBR_g30126, CBR_g23340,
CBR_g66789, CBR_g41357, CBR_g53937, CBR_g46453, CBR_g30644, CBR_g40183, CBR_g40206, CBR_g53493, CBR_g29764, CBR_g81535, CBR_g19107, CBR_g17898, CBR_g5695, CBR_g3184, CBR_g47103, CBR_g32524, CBR_g47053, CBR_g78882, CBR_g52053, CBR_g8026, CBR_g8751, CBR_g8007, CBR_g8031, CBR_g46691, CBR_g34001

Galactolipid and sulfolipid biosynthesis (7):
CBR_g1025 CBR_g23789 CBR_g29284 CBR_g3329 CBR_g3964 CBR_g40640 CBR_g61489

Sphingolipid biosynthesis (13):
CBR_g21746, CBR_g27899, CBR_g29685, CBR_g3073, CBR_g34020, CBR_g38199, CBR_g39369, CBR_g47054, CBR_g48653, CBR_g50435, CBR_g54204, CBR_g8908, CBR_g963

Phytosterol biosynthesis (14):
CBR_g48821, CBR_g10856, CBR_g39173, CBR_g57861, CBR_g54224, CBR_g12707, CBR_g55168, CBR_g4045, CBR_g8921, CBR_g53616, CBR_g17142, CBR_g29820, CBR_g45591, CBR_g53618

A biosynthesis (6):
CBR_g36936, CBR_g874, CBR_g39764, CBR_g34007, CBR_g12524, CBR_g20160

Degradation (46):
CBR_g1023, CBR_g1116, CBR_g12228, CBR_g12230, CBR_g12231, CBR_g12338, CBR_g19663, CBR_g19869, CBR_g20059, CBR_g22029, CBR_g22336, CBR_g23652, CBR_g26132, CBR_g29350, CBR_g29351, CBR_g29729, CBR_g29739, CBR_g3027, CBR_g30282, CBR_g30419, CBR_g32242, CBR_g36378, CBR_g3648, CBR_g36912, CBR_g41365,
CBR_g41712, CBR_g4340, CBR_g4482, CBR_g45217, CBR_g4604, CBR_g4628, CBR_g48710, CBR_g49499, CBR_g49884, CBR_g49954, CBR_g50207, CBR_g50345, CBR_g50912, CBR_g54445, CBR_g56910, CBR_g6539, CBR_g776, CBR_g8290, CBR_g8701, CBR_g8995, CBR_g8997

Trafficking (27):
CBR_g38283, CBR_g51973, CBR_g80039, CBR_g8578, CBR_g26239, CBR_g47126, CBR_g38278, CBR_g26338, CBR_g4089, CBR_g7955, CBR_g8373, CBR_g40147, CBR_g16036, CBR_g24153, CBR_g12615, CBR_g6606, CBR_g6595, CBR_g29777, CBR_g50174, CBR_g21052, CBR_g22435, CBR_g23946, CBR_g24384, CBR_g34949, CBR_g48129,
CBR_g4088, CBR_g26340

Droplet-associated activities (29):
CBR_g49358 CBR_g34613 CBR_g67200 CBR_g23894 CBR_g23895 CBR_g56633 CBR_g32311 CBR_g34005 CBR_g44500 CBR_g3679 CBR_g56392 CBR_g53547 CBR_g55162 CBR_g3773 CBR_g55384 CBR_g70744 CBR_g27762 CBR_g51971 CBR_g31675 CBR_g56629 CBR_g56635 CBR_g16887 CBR_g56632 CBR_g49359 CBR_g16885
CBR_g36719 CBR_g26385 CBR_g30795 CBR_g39370

MapMan bin: Lipid metabolism
Identifier: 5
Child terms with annotated genes: Lipid metabolism > fatty acid biosynthesis (55); Lipid metabolism > glycerolipid biosynthesis (50); Lipid metabolism > galactolipid and sulfolipid biosynthesis (7); Lipid metabolism > sphingolipid biosynthesis (13); Lipid metabolism > phytosterol biosynthesis (14); Lipid metabolism > lipid A biosynthesis (6); Lipid metabolism > lipid degradation (46); Lipid metabolism > lipid trafficking (27); Lipid metabolism > lipid droplet-associated activities (29)
